Pathway: Quorum sensing - Streptacidiphilus sp. P02-A3a
KEGG pathway strh02024
Organism: Streptacidiphilus sp. P02-A3a (Prokaryotes > Bacteria > Actinomycetota > Streptacidiphilus)
Genes are placed on KEGG's reference pathway by orthology. The organism may not use every step.
Class: Cellular Processes > Cellular community - prokaryotes

Quorum sensing (QS) is a regulatory system that allows bacteria to share information about cell density and adjust gene expression accordingly. All QS bacteria produce and release chemical signal molecules called autoinducers (AIs) that increase in concentration as a function of cell density. The most commonly studied AIs belong to one of the following three categories: acylated homoserine lactones, also referred to as AI-1, used by Gram-negative bacteria; peptide signals, used by Gram-positive bacteria; and AI-2, used by both Gram-negative and Gram-positive bacteria. QS can be divided into at least 4 steps: production of AIs by the bacterial cell; release of AIs, either actively or passively, into the surrounding environment; recognition of AIs by specific receptors; and leading to changes in gene regulation once they exceed a threshold concentration. The processes controlled by QS include virulence, competence, conjugation, antibiotic production, motility, sporulation, and biofilm formation.

## Genes
  GXP74_10485: anthranilate synthase component I [K01657; EC 4.1.3.27]
  GXP74_10120: 3-deoxy-7-phosphoheptulonate synthase class II [K01626; EC 2.5.1.54]
  GXP74_10115: phenazine-specific anthranilate synthase component I [K13063; EC 2.6.1.86]
  GXP74_06655: response regulator [K07667]
  GXP74_31595: response regulator [K07667]
  GXP74_14375: glutamate decarboxylase [K01580; EC 4.1.1.15]
  GXP74_25575: amino acid permease [K20265]
  GXP74_37040: antibiotic biosynthesis monooxygenase [K11530; EC 5.3.1.32]
  GXP74_05975: solute-binding protein [K02055]
  GXP74_05965: ABC transporter permease subunit [K02053]
  GXP74_05970: ABC transporter permease subunit [K02054]
  GXP74_05960: ABC transporter ATP-binding protein [K02052]
  GXP74_08075: AMP-binding protein [K01897; EC 6.2.1.3]
  GXP74_10040: AMP-binding protein [K01897; EC 6.2.1.3]
  GXP74_11240: long-chain fatty acid--CoA ligase [K01897; EC 6.2.1.3]
  GXP74_15330: acyl-CoA synthetase [K01897; EC 6.2.1.3]
  GXP74_25990: acyl--CoA ligase [K01897; EC 6.2.1.3]
  GXP74_01930: Crp/Fnr family transcriptional regulator [K10914]
  GXP74_05135: ABC transporter substrate-binding protein [K15580]
  GXP74_05140: ABC transporter permease [K15581]
  GXP74_05145: ABC transporter permease [K15582]
  GXP74_05150: ABC transporter ATP-binding protein [K15583]
  GXP74_05155: dipeptide ABC transporter ATP-binding protein [K10823]
  GXP74_05125: ABC transporter family substrate-binding protein [K02035]
  GXP74_13115: peptide-binding protein [K02035]
  GXP74_14890: peptide ABC transporter substrate-binding protein [K02035]
  GXP74_18420: ABC transporter substrate-binding protein [K02035]
  GXP74_24185: ABC transporter substrate-binding protein [K02035]
  GXP74_25950: ABC transporter substrate-binding protein [K02035]
  GXP74_28960: ABC transporter substrate-binding protein [K02035]
  GXP74_05170: ABC transporter permease [K02033]
  GXP74_06880: ABC transporter permease [K02033]
  GXP74_14345: ABC transporter permease [K02033]
  GXP74_14895: ABC transporter permease [K02033]
  GXP74_18425: ABC transporter permease [K02033]
  GXP74_19525: ABC transporter permease [K02033]
  GXP74_21835: ABC transporter permease [K02033]
  GXP74_24195: ABC transporter permease [K02033]
  GXP74_24645: ABC transporter permease [K02033]
  GXP74_25955: ABC transporter permease [K02033]
  GXP74_26415: ABC transporter permease [K02033]
  GXP74_26735: ABC transporter permease [K02033]
  GXP74_28965: ABC transporter permease [K02033]
  GXP74_30965: ABC transporter permease [K02033]
  GXP74_33425: ABC transporter permease [K02033]
  GXP74_35525: ABC transporter permease [K02033]
  GXP74_05165: ABC transporter permease [K02034]
  GXP74_06875: ABC transporter permease [K02034]
  GXP74_14900: ABC transporter permease [K02034]
  GXP74_18430: ABC transporter permease [K02034]
  GXP74_19520: ABC transporter permease [K02034]
  GXP74_21840: ABC transporter permease [K02034]
  GXP74_24200: ABC transporter permease [K02034]
  GXP74_24640: ABC transporter permease [K02034]
  GXP74_25960: ABC transporter permease [K02034]
  GXP74_26410: dipeptide/oligopeptide/nickel ABC transporter permease/ATP-binding protein [K02031, K02034]
  GXP74_26740: ABC transporter permease [K02034]
  GXP74_28970: ABC transporter permease [K02034]
  GXP74_30960: ABC transporter permease [K02034]
  GXP74_33415: ABC transporter permease [K02034]
  GXP74_35520: ABC transporter permease [K02034]
  GXP74_05160: ABC transporter ATP-binding protein [K02031, K02032]
  GXP74_06870: ABC transporter ATP-binding protein [K02031]
  GXP74_14355: ABC transporter ATP-binding protein [K02031]
  GXP74_14905: ABC transporter ATP-binding protein [K02031, K02032]
  GXP74_18435: ABC transporter ATP-binding protein [K02031]
  GXP74_19510: ABC transporter ATP-binding protein [K02031, K02032]
  GXP74_21850: ABC transporter ATP-binding protein [K02031, K02032]
  GXP74_24205: ABC transporter ATP-binding protein [K02031]
  GXP74_24635: ABC transporter ATP-binding protein [K02031]
  GXP74_25965: ABC transporter ATP-binding protein [K02031, K02032]
  GXP74_26745: ABC transporter ATP-binding protein [K02031]
  GXP74_28975: ABC transporter ATP-binding protein [K02031, K02032]
  GXP74_33430: ABC transporter ATP-binding protein [K02031]
  GXP74_06865: ABC transporter ATP-binding protein [K02032]
  GXP74_24190: ABC transporter ATP-binding protein [K02032]
  GXP74_24630: ABC transporter ATP-binding protein [K02032]
  GXP74_26405: ABC transporter ATP-binding protein [K02032]
  GXP74_26750: ABC transporter ATP-binding protein [K02032]
  yidC (GXP74_40005): membrane protein insertase YidC [K03217]
  secE (GXP74_35440): preprotein translocase subunit SecE [K03073]
  secG (GXP74_31180): preprotein translocase subunit SecG [K03075]
  secY (GXP74_35205): preprotein translocase subunit SecY [K03076]
  yajC (GXP74_14080): preprotein translocase subunit YajC [K03210]
  secA (GXP74_06180): preprotein translocase subunit SecA [K03070; EC 7.4.2.8]
  ftsY (GXP74_32990): signal recognition particle-docking protein FtsY [K03110]
  ffh (GXP74_32960): signal recognition particle protein [K03106; EC 3.6.5.4]
  GXP74_23325: response regulator transcription factor [K07692]
  GXP74_07815: phospholipase C, phosphocholine-specific [K01114; EC 3.1.4.3]
  GXP74_07860: phospholipase C, phosphocholine-specific [K01114; EC 3.1.4.3]
  GXP74_08915: phospholipase C, phosphocholine-specific [K01114; EC 3.1.4.3]
  GXP74_09510: phospholipase C, phosphocholine-specific [K01114; EC 3.1.4.3]
  GXP74_16165: phospholipase [K01114; EC 3.1.4.3]
  GXP74_26295: alkaline phosphatase family protein [K01114; EC 3.1.4.3]
  GXP74_27380: DUF756 domain-containing protein [K01114; EC 3.1.4.3]
  GXP74_29065: phospholipase C, phosphocholine-specific [K01114; EC 3.1.4.3]
  GXP74_29075: phospholipase [K01114; EC 3.1.4.3]
  GXP74_38555: lantibiotic dehydratase [K20483; EC 3.13.2.4]
  GXP74_26420: ABC transporter substrate-binding protein [K02035]

## Compounds on the reference map, across all species
Oxygen; Orthophosphate; Sulfate; Succinate semialdehyde; 4-Aminobutanoate; L-Noradrenaline; L-Adrenaline; L-Fucose; N-Butyryl-L-homoserine lactone; N-(3-Oxooctanoyl)homoserine lactone; N-Heptanoylhomoserine lactone; N-(3-Hydroxy-7-cis-tetradecenoyl)homoserine lactone; 2-Heptyl-3-hydroxy-quinolone; AI-2; 3',5'-Cyclic diGMP; CAI-1; N-Acyl-L-homoserine lactone; cis-11-Methyl-2-dodecenoic acid; 2-Heptyl-4(1H)-quinolone; N-(4-Coumaroyl)-L-homoserine lactone; (4S)-4-Hydroxy-5-phosphooxypentane-2,3-dione; N-(3-Hydroxybutanoyl)-L-homoserine lactone; N-Hexanoyl-L-homoserine lactone; N-(3-Oxohexanoyl)-L-homoserine lactone; N-Octanoyl-L-homoserine lactone; N-3-Hydroxyoctanoyl-L-homoserine lactone; N-3-Oxo-dodecanoyl-L-homoserine lactone; cis-2-Dodecenoic acid; AIP-1; CSP; CSP; Blp; SHP2; SHP3; cCF10; iCF10; cAD1; iAD1; ComX pheromone; PhrA pentapeptide; PhrC pentapeptide; PhrE pentapeptide; PhrF pentapeptide; PhrG pentapeptide; PhrH pentapeptide; PhrK pentapeptide; NprX peptide; PapR peptide; AIP-2; AIP-3; AIP-4; AgrD peptide; AgrD1 peptide; GBAP; R-THMF

## Related pathways
  Phenazine biosynthesis; Flagellar assembly
